A KEGG organism pathway
Organism: Hydrocarboniclastica marina (Prokaryotes > Bacteria > other Gammaproteobacteria > Hydrocarboniclastica)
The steps and any description are KEGG's general ones. This genome's genes are matched to them by orthology.

## Reactions
Geranoyl-CoA => 3-(4-Methylpent-3-en-1-yl)pent-2-enedioyl-CoA. ATP + Geranoyl-CoA + HCO3- <=> ADP + Orthophosphate + 3-(4-Methylpent-3-en-1-yl)pent-2-enedioyl-CoA (R03494, EC 6.4.1.5). Catalysed by geranyl-CoA carboxylase alpha subunit: soil367_12305; geranyl-CoA carboxylase beta subunit: soil367_12290.
3-(4-Methylpent-3-en-1-yl)pent-2-enedioyl-CoA => 3-Hydroxy-3-(4-methylpent-3-en-1-yl)glutaryl-CoA. 3-Hydroxy-3-(4-methylpent-3-en-1-yl)glutaryl-CoA <=> 3-(4-Methylpent-3-en-1-yl)pent-2-enedioyl-CoA + H2O (R03493, EC 4.2.1.57). Catalysed by isohexenylglutaconyl-CoA hydratase: soil367_12300.
3-Hydroxy-3-(4-methylpent-3-en-1-yl)glutaryl-CoA => 7-Methyl-3-oxo-6-octenoyl-CoA. 3-Hydroxy-3-(4-methylpent-3-en-1-yl)glutaryl-CoA <=> 7-Methyl-3-oxo-6-octenoyl-CoA + Acetate (R08090, EC 4.1.3.4). Catalysed by hydroxymethylglutaryl-CoA lyase: soil367_05290.
7-Methyl-3-oxo-6-octenoyl-CoA => 5-Methylhex-4-enoyl-CoA. 7-Methyl-3-oxo-6-octenoyl-CoA + CoA <=> 5-Methylhex-4-enoyl-CoA + Acetyl-CoA (R08091, EC 2.3.1.16). Catalysed by acetyl-CoA acyltransferase: soil367_02450, soil367_07320, soil367_08150.
(2E)-5-Methylhexa-2,4-dienoyl-CoA => 3-Hydroxy-5-methylhex-4-enoyl-CoA. (2E)-5-Methylhexa-2,4-dienoyl-CoA + H2O <=> 3-Hydroxy-5-methylhex-4-enoyl-CoA (R08093, EC 4.2.1.17). Catalysed by enoyl-CoA hydratase: soil367_15270; 3-hydroxyacyl-CoA dehydrogenase / enoyl-CoA hydratase / 3-hydroxybutyryl-CoA epimerase: soil367_06185; 3-hydroxyacyl-CoA dehydrogenase / enoyl-CoA hydratase / 3-hydroxybutyryl-CoA epimerase / enoyl-CoA isomerase: soil367_08145.
3-Hydroxy-5-methylhex-4-enoyl-CoA => 5-Methyl-3-oxo-4-hexenoyl-CoA. 3-Hydroxy-5-methylhex-4-enoyl-CoA + NAD+ <=> 5-Methyl-3-oxo-4-hexenoyl-CoA + NADH + H+ (R08094, EC 1.1.1.35). Catalysed by 3-hydroxyacyl-CoA dehydrogenase / enoyl-CoA hydratase / 3-hydroxybutyryl-CoA epimerase: soil367_06185; 3-hydroxyacyl-CoA dehydrogenase / enoyl-CoA hydratase / 3-hydroxybutyryl-CoA epimerase / enoyl-CoA isomerase: soil367_08145.
5-Methyl-3-oxo-4-hexenoyl-CoA => 3-Methylcrotonyl-CoA. 5-Methyl-3-oxo-4-hexenoyl-CoA + CoA <=> 3-Methylcrotonyl-CoA + Acetyl-CoA (R08095, EC 2.3.1.16). Catalysed by acetyl-CoA acyltransferase: soil367_02450, soil367_07320, soil367_08150.
cis-2-Methyl-5-isopropylhexa-2,5-dienoyl-CoA => 3-Hydroxy-2,6-dimethyl-5-methylene-heptanoyl-CoA. cis-2-Methyl-5-isopropylhexa-2,5-dienoyl-CoA + H2O <=> 3-Hydroxy-2,6-dimethyl-5-methylene-heptanoyl-CoA (R06411, EC 4.2.1.17). Catalysed by enoyl-CoA hydratase: soil367_15270; 3-hydroxyacyl-CoA dehydrogenase / enoyl-CoA hydratase / 3-hydroxybutyryl-CoA epimerase: soil367_06185; 3-hydroxyacyl-CoA dehydrogenase / enoyl-CoA hydratase / 3-hydroxybutyryl-CoA epimerase / enoyl-CoA isomerase: soil367_08145.
trans-2-Methyl-5-isopropylhexa-2,5-dienoyl-CoA => 3-Hydroxy-2,6-dimethyl-5-methylene-heptanoyl-CoA. trans-2-Methyl-5-isopropylhexa-2,5-dienoyl-CoA + H2O <=> 3-Hydroxy-2,6-dimethyl-5-methylene-heptanoyl-CoA (R06412, EC 4.2.1.17). Catalysed by enoyl-CoA hydratase: soil367_15270; 3-hydroxyacyl-CoA dehydrogenase / enoyl-CoA hydratase / 3-hydroxybutyryl-CoA epimerase: soil367_06185; 3-hydroxyacyl-CoA dehydrogenase / enoyl-CoA hydratase / 3-hydroxybutyryl-CoA epimerase / enoyl-CoA isomerase: soil367_08145.
Links (R)-(+)-Citronellal and Citronellate. (R)-(+)-Citronellal + NAD+ + H2O <=> Citronellate + NADH + H+ (R08087, EC 1.2.1.-). Catalysed by citronellol/citronellal dehydrogenase: soil367_12285.
Citronellate => Citronellyl-CoA. Citronellate + CoA + ATP <=> Citronellyl-CoA + AMP + Diphosphate (R08088, EC 6.2.1.-). Catalysed by citronellyl-CoA synthetase: soil367_12310.
Citronellyl-CoA => Geranoyl-CoA. Citronellyl-CoA + Acceptor <=> Geranoyl-CoA + Reduced acceptor (R08089, EC 1.3.99.-). Catalysed by citronellyl-CoA dehydrogenase: soil367_12295.
Links (S)-(-)-Citronellal and Citronellate. (S)-(-)-Citronellal + NAD+ + H2O <=> Citronellate + NADH + H+ (R08096, EC 1.2.1.-). Catalysed by citronellol/citronellal dehydrogenase: soil367_12285.
Links beta-Citronellol and (R)-(+)-Citronellal. beta-Citronellol + NAD+ <=> (R)-(+)-Citronellal + NADH + H+ (R10125, EC 1.1.1.-). Catalysed by citronellol/citronellal dehydrogenase: soil367_12285.
Links (-)-Citronellol and (S)-(-)-Citronellal. (-)-Citronellol + NAD+ <=> (S)-(-)-Citronellal + NADH + H+ (R10126, EC 1.1.1.-). Catalysed by citronellol/citronellal dehydrogenase: soil367_12285.

Name of this pathway: Pinene, camphor and geraniol degradation - Hydrocarboniclastica marina
KEGG pathway hmi00907
Class: Metabolism > Metabolism of terpenoids and polyketides
